L-lysine biosynthesis VI

Organism: Marchantia polymorpha
Source: MpolymorphaCyc enzyme list, placed on PMN pathways by enzyme name (computationally predicted pathway/genome database)

Steps:
1. L-aspartate + ATP => L-aspartyl-4-phosphate + ADP (EC 2.7.2.4; ASPARTATEKIN-RXN)
   enzyme: aspartate kinase, encoded by Mapoly0125s0039, Mapoly0016s0043, Mapoly0016s0044
2. L-aspartyl-4-phosphate + NADPH + H+ <=> L-aspartate 4-semialdehyde + phosphate + NADP+ (EC 1.2.1.11; ASPARTATE-SEMIALDEHYDE-DEHYDROGENASE-RXN)
   enzyme: aspartate-semialdehyde dehydrogenase, encoded by Mapoly0086s0044
3. pyruvate + L-aspartate 4-semialdehyde => (2S,4S)-4-hydroxy-2,3,4,5-tetrahydrodipicolinate + H2O + H+ (EC 4.3.3.7; DIHYDRODIPICSYN-RXN)
   enzyme: 4-hydroxy-tetrahydrodipicolinate synthase, encoded by Mapoly0001s0476
4. (2S,4S)-4-hydroxy-2,3,4,5-tetrahydrodipicolinate + NAD(P)H + H+ => (S)-2,3,4,5-tetrahydrodipicolinate + NAD(P)+ + H2O (EC 1.17.1.8; RXN-14014)
   enzyme: 4-hydroxy-tetrahydrodipicolinate reductase, encoded by Mapoly0033s0134, Mapoly0001s0282
5. (S)-2,3,4,5-tetrahydrodipicolinate + L-glutamate + H2O + H+ <=> L,L-diaminopimelate + 2-oxoglutarate (EC 2.6.1.83; RXN-7737)
   enzyme: L,L-diaminopimelate aminotransferase, encoded by Mapoly0012s0037
6. L,L-diaminopimelate => meso-diaminopimelate (EC 5.1.1.7; DIAMINOPIMEPIM-RXN)
   enzyme: diaminopimelate epimerase, encoded by Mapoly0001s0200
7. meso-diaminopimelate + H+ => L-lysine + CO2 (EC 4.1.1.20; DIAMINOPIMDECARB-RXN)
   enzyme: diaminopimelate decarboxylase, encoded by Mapoly0005s0182

Genes (10): Mapoly0125s0039, Mapoly0016s0043, Mapoly0016s0044, Mapoly0086s0044, Mapoly0001s0476, Mapoly0033s0134, Mapoly0001s0282, Mapoly0012s0037, Mapoly0001s0200, Mapoly0005s0182

Identifier: PWY-5097
Pathway class: L-lysine Biosynthesis
Part of: superpathway of L-lysine, L-threonine and L-methionine biosynthesis II
Evidence in the reference record: computational

Summary (from the reference record of this pathway):
Lysine biosynthesis in plants was thought to be identical to the prokaryotic DAP (diaminopimelate) pathway that uses N-succinylated intermediates [PMID 15652176] (See L-lysine biosynthesis I in MetaCyc). However the Arabidopsis genome does not contain a tetrahydrodipicolinate succinylase homolog catalyzing reaction EC 2.3.1.117. Further more, the Arabidopsis homologs of N-succinyldiaminopimelate-aminotransferase and N-succinyl-L-diaminopimelate desuccinylase, catalyzing the consequent steps 2.6.1.17 and 3.5.1.18, respectively, are not likely to function in lysine biosynthesis[PMID 15652176]. It suggested that plants may synthesize lysine via an enzyme that by pass the three reactions by directly converting tetrahydrodipicolinate to L,L-diaminopimelate. An recent article by Hudson and colleagues [PMID 16361515] indeed demonstrated that Arabidopsis has an functional L,L-diaminopimelate aminotransferase that fulfills the catalytic activity. In addition, this enzymatic activity was detected in several other plant species including soybean, spinach, and moss (P. patens) [PMID 16361515]. The Arabidopsis enzyme catalyzes a reversible reaction. Although the forward reaction towards lysine biosynthesis is unfavorable, the enzyme was shown to be involved in lysine biosynthesis under physiological conditions by functional complementation of the E.coli lysine biosynthesis double mutant of dapD and dapE. The first committed enzyme of lysine biosynthesis, dihydrodipicolinate synthase, is feedback regulated by lysine[PMID 8000011]. Its catalyzed reaction is the rate-limiting step for lysine biosynthesis. L,L-diaminopimelate aminotransferase may impose another regulation point of lysine biosynthesis. Using maize cultured embryo cells, it was shown that the overall rate of lysine synthesis is in the same range of the forward reaction catalyzed by L,L-diaminopimelate aminotransferase [PMID 16361515]. Lysine biosynthesis occurs within chloroplasts. No evidence exists for extra plastidic location of the pathway [PMID 15652176]. General Background Several pathways have been recognized in bacteria, most algae, fungi and higher plants for the biosynthesis of lysine. They are divided into two groups - the diaminopimelate (DAP) pathways, and the L-2-aminoadipate (AAA) pathways. In the pathways that belong to the DAP group, lysine is produced from aspartate (along with methionine, threonine and isoleucine). All of these pathways share the upper segments, which include the four steps required for conversion of L-aspartate to (S)-2,3,4,5-tetrahydrodipicolinate. They also share the last step, which is the conversion of the intermediate meso-diaminopimelate (D,L-DAP, or meso-DAP) to lysine. However, these pathways differ in the routes leading from (S)-2,3,4,5-tetrahydrodipicolinate to meso-diaminopimelate. The four variations include: (I) the succinylase variant (see L-lysine biosynthesis I), which involves succinylated intermediates. In this route (S)-2,3,4,5-tetrahydrodipicolinate is coverted to meso-diaminopimelate in four enzymatic steps. (II) the acetylase variant (see L-lysine biosynthesis II), which involves acetylated intermediates. This route also involves four enzymatic steps for the conversion of (S)-2,3,4,5-tetrahydrodipicolinate to meso-diaminopimelate. (III) the dehydrogenase variant (see L-lysine biosynthesis III), in which (S)-2,3,4,5-tetrahydrodipicolinate is converted to meso-diaminopimelate in a single enzymatic step. (IV) the diaminopimelate-aminotransferase variant (see L-lysine biosynthesis VI), in which (S)-2,3,4,5-tetrahydrodipicolinate is converted to meso-diaminopimelate in two steps. (VI) the L,L-diaminopimelate aminotransferase variant (this pathway), in which (S)-2,3,4,5-tetrahydrodipicolinate is converted to L,L-diaminopimelate in a single step. In addition to lysine, the pathways in this group also produce meso-DAP, which is an important metabolite on its own (for example, as a constituent of bacterial cell wall peptidoglycan). The two other pathways belong to the L-2-aminoadipate group. They are found in organisms that have no requirement for meso-DAP, as it is not a component of their cell walls. These pathways also share the first segments, leading to the synthesis of the intermediate α-aminoadipate. However, in yeast and fungi, as well as Euglena, the pathway continues with the key enzyme α-aminoadipate reductase, leading to the intermediate saccharopine (see L-lysine biosynthesis IV), while in prokaryotes the pathway continues in a path similar to bacterial arginine biosynthesis (see L-lysine biosynthesis V). Most of the bacteria which have been investigated in detail appear to utilize only one of these pathways [PMID 1906065]. A few exceptions include Paenibacillus macerans, in which variants (II) and (III) seem to coexist, and Corynebacterium glutamicum, in which variant (I) and (III) coexist [PMID 1906065]. Lysine is one of the 10 essential amino acids that mammals are unable to synthesize, and must therefore acquire in their diets.
